Organism: Vigna angularis
Source: PlantRegMap
Method: promoter motif matches that lie in conserved elements or pass the FunTFBS conservation filter

Targets with a functional binding site (FunTFBS) (34):
Vang0062ss00350, Vang01g18260, Vang08g02720, Vang02g13870, Vang0765s00010, Vang0039ss00140, Vang07g04070, Vang0697s00060, Vang01g05510, Vang01g00800, Vang06g05320, Vang0010ss00980, Vang0069ss01250, Vang0182s00270, Vang06g12750, Vang01g08030, Vang04g17450, Vang05g05570, Vang01g18090, Vang04g01250, Vang0021ss02250, Vang06g20050, Vang10g01650, Vang01g12840, Vang03g17550,
Vang0026ss00430, Vang07g06730, Vang11g16090, Vang11g17680, Vang04g01840, Vang02g11660, Vang06g07410, Vang10g03430, Vang03g05020

Targets with a motif in a conserved element (182):
Vang0002ss00040, Vang0002ss01160, Vang0010ss01400, Vang0010ss02360, Vang0013ss00610, Vang0013ss00820, Vang0021ss00970, Vang0021ss01480, Vang0021ss02080, Vang0022ss02540, Vang0022ss03030, Vang0022ss04420, Vang0026ss00160, Vang0026ss00200, Vang0032ss00880, Vang0033ss01660, Vang0033ss01690, Vang0039ss00030, Vang0041s00280, Vang0045ss00750, Vang0057s00260, Vang0057ss01510, Vang0057ss01620, Vang0058ss00460, Vang0062ss00190,
Vang0062ss00490, Vang0063ss00800, Vang0065s00450, Vang0069ss00440, Vang0069ss01400, Vang0071ss00450, Vang0084s00270, Vang0084s00360, Vang0087s00250, Vang0109s00190, Vang0121s00120, Vang0121s00770, Vang0134s00650, Vang0137s00330, Vang0156s00090, Vang0159s00070, Vang0164s00290, Vang0172s00480, Vang0174s00180, Vang0174s00200, Vang0182s00750, Vang01g04960, Vang01g06320, Vang01g07260, Vang01g08050,
Vang01g09960, Vang01g10100, Vang01g15800, Vang01g16780, Vang01g18120, Vang01g18410, Vang0205s00120, Vang0205s00140, Vang0214s00220, Vang0221s00200, Vang0254s00300, Vang0273s00210, Vang0291s00130, Vang0291s00170, Vang02g01530, Vang02g02350, Vang02g05130, Vang02g06920, Vang02g08200, Vang02g09070, Vang02g12350, Vang02g15670, Vang0309s00230, Vang0313s00100, Vang0335s00060,
Vang0335s00080, Vang0345s00180, Vang0349s00130, Vang0363s00060, Vang03g01940, Vang03g04610, Vang03g06090, Vang03g06100, Vang03g07140, Vang03g08530, Vang03g10650, Vang03g11110, Vang03g13180, Vang03g13300, Vang03g13700, Vang03g13930, Vang03g14750, Vang03g14800, Vang03g17100, Vang03g17130, Vang03g17440, Vang0404s00010, Vang0453s00050, Vang0483s00030, Vang04g01810,
Vang04g02280, Vang04g02640, Vang04g04430, Vang04g08470, Vang04g09070, Vang04g09560, Vang04g10610, Vang04g12670, Vang04g14110, Vang04g14320, Vang04g14860, Vang04g15920, Vang04g17240, Vang0521s00010, Vang05g00230, Vang05g04040, Vang05g04790, Vang05g06050, Vang05g06230, Vang05g10060, Vang05g10490, Vang05g10530, Vang0690s00010, Vang06g02040, Vang06g03970,
Vang06g07470, Vang06g07770, Vang06g08420, Vang06g08960, Vang06g11780, Vang06g14590, Vang06g15200, Vang06g15700, Vang06g16060, Vang06g16770, Vang06g16800, Vang06g17700, Vang06g17890, Vang06g17980, Vang06g19700, Vang06g20150, Vang06g22600, Vang06g24280, Vang07g00380, Vang07g01400, Vang07g01430, Vang07g02130, Vang07g02760, Vang07g03380, Vang07g05980,
Vang07g07440, Vang0807s00010, Vang0843s00010, Vang08g01900, Vang0985s00010, Vang09g03410, Vang09g06330, Vang09g07340, Vang09g07360, Vang09g09110, Vang10g00360, Vang10g02350, Vang10g04700, Vang10g06150, Vang10g06370, Vang10g06460, Vang10g06610, Vang10g06960, Vang11g01240, Vang11g04510, Vang11g04730, Vang11g06840, Vang11g09770, Vang11g10970, Vang11g11190,
Vang11g13100, Vang11g14640, Vang11g14990, Vang11g15120, Vang11g15630, Vang11g16040, Vang11g18160

Regulon: Vang03g02210 targets
